# Sulfur relay system - Conchiformibius kuhniae
KEGG pathway ckh04122
Organism: Conchiformibius kuhniae (Prokaryotes > Bacteria > Betaproteobacteria > Conchiformibius)
Projected from a reference pathway through KEGG orthologs, so not all of it need apply to this organism.
Class: Genetic Information Processing > Folding, sorting and degradation

Genes
- LVJ77_00295: sulfurtransferase TusA family protein [K04085; EC 2.8.1.-]
- thiS (LVJ77_05770): sulfur carrier protein ThiS [K03154]
